# Acidobacterium capsulatum ATCC 51196

Carbohydrate-active enzymes of this genome, by CAZy family (locus or protein name [GenBank protein]).
Taxonomy ID: 240015
Lineage: cellular organisms; Bacteria; Pseudomonadati; Acidobacteriota; Terriglobia; Terriglobales; Acidobacteriaceae; Acidobacterium; Acidobacterium capsulatum
Glycoside Hydrolases (GH) in 91 proteins; GlycosylTransferases (GT) in 55 proteins; Polysaccharide Lyases (PL) in 1 proteins; Carbohydrate Esterases (CE) in 13 proteins; Carbohydrate-Binding Modules (CBM) in 9 proteins

GH2 (3): ACP_2429 [ACO31453.1]; ACP_1263 [ACO31871.1]; ACP_0072 [ACO34294.1]
GH3 (7): ACP_2412 (Bxlb2) [ACO31611.1]; ACP_2415 (BxlB) [ACO32886.1]; ACP_1071 (Bxlb1) [ACO33323.1]; ACP_0717 [ACO31306.1]; ACP_2957 (Cbg-1) [ACO32765.1]; ACP_0020 [ACO33506.1]; ACP_2108 [ACO33751.1]
GH5 (1): ACP_0988 [ACO32108.1]
GH8 (1): ACP_0076 [ACO34478.1]
GH9 (1): ACP_1014 [ACO33496.1]
GH10 (1): ACP_0144 (XynZ) [ACO33409.1]
GH13 (6): ACP_0842 [ACO31740.1]; ACP_2520 [ACO32343.1]; ACP_2719 (TreY) [ACO33646.1]; ACP_0985 [ACO33684.1]; ACP_2515 [ACO33722.1]; ACP_0843 [ACO34464.1]
GH15 (2): ACP_2274 [ACO32970.1]; ACP_3016 [ACO34574.1]
GH16 (1): ACP_3489 (BglA) [ACO33098.1]
GH18 (3): ACP_0575 [ACO31704.1]; ACP_0030 [ACO31679.1]; ACP_0037 (ChiA) [ACO34594.1]
GH18+CE4+GT2 (1): ACP_3012 [ACO32543.1]
GH20 (2): ACP_0036 [ACO32430.1]; ACP_0029 [ACO33864.1]
GH23 (1): ACP_1751 [ACO32372.1]
GH23+CBM50+CBM50+CBM50+CBM50 (1): ACP_2642 [ACO34132.1]
GH27 (2): ACP_0049 [ACO33663.1]; ACP_1583 [ACO34414.1]
GH28 (3): ACP_0273 [ACO31655.1]; ACP_0554 [ACO32308.1]; ACP_2679 [ACO31589.1]
GH28+CE8 (1): ACP_2677 [ACO32486.1]
GH29 (3): ACP_1347 [ACO32076.1]; antigen exo-α-1,3-fucosidase (AcFuc; ACP_0866) [ACO33834.1]; α-L-fucosidase (F07; ACP_3283) [ACO33974.1]
GH30 (2): ACP_1970 [ACO32413.1]; ACP_3040 [ACO32517.1]
GH31 (3): ACP_1639 (Xyls2) [ACO32757.1]; ACP_2410 [ACO33928.1]; ACP_0875 (Xyls1) [ACO34569.1]
GH32 (1): ACP_0024 [ACO33008.1]
GH35 (3): ACP_0552 [ACO31564.1]; ACP_1346 [ACO33063.1]; ACP_0071 [ACO33588.1]
GH36 (3): ACP_0066 (AgaN) [ACO32993.1]; ACP_0862 [ACO32701.1]; ACP_0856 [ACO33096.1]
GH37 (1): ACP_2511 [ACO34398.1]
GH39 (3): ACP_0908 (XynB) [ACO32242.1]; ACP_3430 [ACO33437.1]; ACP_1578 [ACO34222.1]
GH42 (3): ACP_0864 [ACO31926.1]; ACP_1241 [ACO33711.1]; ACP_0909 [ACO33053.1]
GH51 (3): ACP_2793 [ACO32115.1]; ACP_1143 [ACO31865.1]; ACP_0015 [ACO32127.1]
GH51+CBM13 (1): ACP_0871 [ACO32851.1]
GH54 (1): ACP_2741 [ACO33152.1]
GH55 (1): ACP_1756 [ACO33333.1]
GH57 (1): ACP_1878 [ACO32150.1]
GH64 (1): ACP_1581 [ACO34216.1]
GH67 (1): ACP_2416 [ACO33328.1]
GH73 (2): ACP_0393 [ACO31759.1]; ACP_3339 [ACO33710.1]
GH77 (1): ACP_1061 (MalQ) [ACO34212.1]
GH78 (2): ACP_0773 [ACO31354.1]; ACP_1931 [ACO32535.1]
GH79 (1): β-glucuronidase (ACP_2665;AcGlcA79A) [ACO32043.1]
GH89 (1): ACP_3498 [ACO33861.1]
GH92 (3): ACP_0010 [ACO31778.1]; ACP_0548 [ACO32677.1]; ACP_1399 [ACO34526.1]
GH105 (1): ACP_0551 [ACO33760.1]
GH106 (2): ACP_0553 [ACO34217.1]; ACP_0775 [ACO34516.1]
GH115 (1): ACP_2735 [ACO31461.1]
GH125 (1): ACP_0009 [ACO33248.1]
GH130 (1): ACP_0702 [ACO31523.1]
GH146 (2): ACP_1269 [ACO34298.1]; ACP_2792 [ACO31427.1]
GHnc (1): ACP_3384 [ACO32472.1]
GT1 (1): ACP_1967 [ACO33839.1]
GT2 (20): ACP_1266 [ACO31819.1]; ACP_3376 [ACO32105.1]; ACP_0845 [ACO32830.1]; ACP_0693 [ACO33227.1]; ACP_0900 [ACO33443.1]; ACP_1629 [ACO33523.1]; ACP_3037 [ACO33665.1]; ACP_0075 (AcsaB) [ACO33808.1]; ACP_1171 [ACO33882.1]; ACP_2299 [ACO34076.1]; ACP_1725 [ACO34086.1]; ACP_0581 (GtrB) [ACO34439.1]; ACP_3381 [ACO34515.1]; ACP_3386 [ACO31504.1]; ACP_0183 [ACO31756.1]; ACP_0045 [ACO32378.1]; ACP_0830 [ACO32631.1]; ACP_1646 [ACO33047.1]; ACP_1465 [ACO33347.1]; ACP_0835 [ACO33538.1]
GT4 (10): ACP_0823 [ACO31359.1]; ACP_1360 [ACO31913.1]; ACP_2175 [ACO32990.1]; ACP_0044 [ACO33330.1]; ACP_3385 [ACO33532.1]; ACP_0761 [ACO34032.1]; ACP_0466 [ACO31358.1]; ACP_2588 [ACO32364.1]; ACP_0751 [ACO32678.1]; ACP_1146 [ACO32956.1]
GT5 (1): ACP_0526 [ACO34540.1]
GT9 (2): ACP_0748 [ACO31437.1]; ACP_1606 (RfaC) [ACO32682.1]
GT19 (1): ACP_3488 (LpxB) [ACO32014.1]
GT20 (1): ACP_2972 (OtsA) [ACO33164.1]
GT21 (3): ACP_1042 [ACO31903.1]; ACP_0805 [ACO33464.1]; ACP_2005 [ACO33872.1]
GT26 (3): ACP_0344 [ACO31995.1]; ACP_0831 [ACO32995.1]; ACP_3383 [ACO33415.1]
GT28 (1): ACP_1086 (MurG) [ACO33326.1]
GT30 (1): ACP_1608 (WaaA) [ACO32559.1]
GT35 (1): ACP_2293 (AgpA) [ACO31636.1]
GT51 (3): ACP_3346 [ACO33067.1]; ACP_2831 [ACO32532.1]; ACP_3095 (MtgA) [ACO32949.1]
GT60 (1): ACP_1582 [ACO31369.1]
GT84+GH189 (1): ACP_2731 (CgS) [ACO32820.1]
GT119 (2): ACP_1674 (MrdB) [ACO34583.1]; ACP_1087 (FtsW) [ACO32337.1]
GT121 (1): ACP_0824 [ACO32197.1]
GTnc (1): ACP_0841 [ACO31479.1]
PL9 (1): ACP_0852 [ACO31420.1]
CE2 (1): ACP_3097 [ACO33247.1]
CE4 (1): ACP_1974 [ACO33811.1]
CE8 (1): ACP_2692 [ACO33355.1]
CE9 (1): ACP_1119 (NagA) [ACO31696.1]
CE11 (1): ACP_1902 (LpxC) [ACO32681.1]
CE12 (2): ACP_0560 (Rha1) [ACO33878.1]; ACP_0550 [ACO31385.1]
CE14 (1): ACP_1002 [ACO32732.1]
CE15 (1): ACP_3070 [ACO32082.1]
CE20 (2): ACP_0330 [ACO33406.1]; ACP_2739 [ACO31689.1]
CBM12+CBM5+GH18 (1): ACP_0038 [ACO33699.1]
CBM48+GH13 (2): ACP_0709 (GlgX) [ACO31342.1]; ACP_2720 [ACO34441.1]
CBM57+CBM57 (1): ACP_0868 [ACO33936.1]
CBMnc+CBM57 (1): ACP_0911 [ACO31543.1]